Valine, leucine, and isoleucine metabolism in Bacillus subtilis subsp subtilis 516 BAMY 102 633920 16710904
Subsystem of AGORA2 Bacillus subtilis subsp subtilis 516 BAMY 102 633920 16710904, a genome-scale metabolic model of Bacillus subtilis subsp subtilis 516 BAMY 102 633920 16710904, version 2.01. It holds 40 reactions and 34 genes.

1. (R)-2,3-Dihydroxy-3-methylpentanoate:NADP+ oxidoreductase (23DHMPO), EC 1.1.1.86
   (R)-2,3-Dihydroxy-3-methylpentanoate + NADP+ ⇌ (R)-3-Hydroxy-3-methyl-2-oxopentanoate + H+ + NADPH  (cytosol)
   Genes: ADB62_RS15105

2. (S)-2-Aceto-2-hydroxybutanoate isomerase (2AHBUTI), EC 1.1.1.86, 5.4.99.3
   (S)-2-Aceto-2-hydroxybutanoate ⇌ (R)-3-Hydroxy-3-methyl-2-oxopentanoate  (cytosol)
   Genes: ADB62_RS15105

3. (S)-2-methylbutanoyl-CoA:enzyme N6-(dihydrolipoyl)lysine S-(2-methylbutanoyl)transferase (2MEBCOADH), EC 2.3.1.168
   2-methylbutanoyl-CoA(4-) + dihydrolipoamide ⇌ S-(2-Methylbutanoyl)-dihydrolipoamide + CoA  (cytosol)
   Genes: ADB62_RS17825

4. 3-methylbutanoyl-CoA:enzyme N6-(dihydrolipoyl)lysine (3MEBCOADH), EC 2.3.1.168
   dihydrolipoamide + Isovaleryl-CoA ⇌ S-(2-Methylbutanoyl)-dihydrolipoamide + CoA  (cytosol)
   Genes: ADB62_RS17825

5. LPAMMBT2, EC 1.2.4.4
   2-Methyl-1-hydroxybutyl-TPP + lipoamide ⇌ S-(2-Methylbutanoyl)-dihydrolipoamide + Thiamine diphosphate  (cytosol)
   Genes: ADB62_RS17820 and ADB62_RS17815

6. Branched-chain alpha-keto acid dehydrogenase, E1 component, beta subunit (EC 1.2.4.4) (3MOBDC2)
   3-methyl-2-oxobutanoate + H+ + Thiamine diphosphate → 2-Methyl-1-hydroxypropyl-TPP + CO2  (cytosol)
   Genes: ADB62_RS17820 and ADB62_RS17815

7. LPAMMPT, EC 1.2.4.4
   2-Methyl-1-hydroxypropyl-TPP + lipoamide ⇌ S-(2-Methylpropanoyl)-dihydrolipoamide + Thiamine diphosphate  (cytosol)
   Genes: ADB62_RS17820 and ADB62_RS17815

8. 2-methylpropanoyl-coa[c]:enzyme N6-(dihydrolipoyl)lysine (DHLCOALT), EC 2.3.1.168
   dihydrolipoamide + isobutyryl-CoA(4-) ⇌ S-(2-Methylpropanoyl)-dihydrolipoamide + CoA  (cytosol)
   Genes: ADB62_RS17825

9. 3 methyl 2 oxopentanoate decarboxylase (3MOPDC2), EC 1.2.4.4
   3-methyl-2-oxopentanoate + H+ + Thiamine diphosphate → 2-Methyl-1-hydroxybutyl-TPP + CO2  (cytosol)
   Genes: ADB62_RS17815 and ADB62_RS17820

10. 4-methyl-2-oxopentanoate decarboxylase (4MOPDC2), EC 1.2.4.4
   4-methyl-2-oxopentanoate + H+ + Thiamine diphosphate → 3-Methyl-1-hydroxybutyl-TPP + CO2  (cytosol)
   Genes: ADB62_RS17815 and ADB62_RS17820

11. LPAMMBT, EC 1.2.4.4
   3-Methyl-1-hydroxybutyl-TPP + lipoamide ⇌ S-(3-Methylbutanoyl)-dihydrolipoamide + Thiamine diphosphate  (cytosol)
   Genes: ADB62_RS17820 and ADB62_RS17815

12. (S)-2-Aceto-2-hydroxybutanoate pyruvate-lyase (carboxylating) (ACHBPL), EC 2.2.1.6
   2-Oxobutanoate + Hydroxy ethyl Thiamin diphosphate ⇌ (S)-2-Aceto-2-hydroxybutanoate + Thiamine diphosphate  (cytosol)
   Genes: ADB62_RS15100 and ADB62_RS15095

13. pyruvatethiamin diphosphate acetaldehydetransferase (ACLS_a), EC 2.2.1.6
   H+ + Pyruvate + Thiamine diphosphate → CO2 + Hydroxy ethyl Thiamin diphosphate  (cytosol)
   Genes: (ADB62_RS15095 and ADB62_RS15100) or ADB62_RS06800 or (ADB62_RS01905 and ADB62_RS01910)

14. 2-Acetolactate pyruvate-lyase (carboxylating) (ACLS_b), EC 2.2.1.6
   (S)-2-Acetolactate + Thiamine diphosphate ⇌ Hydroxy ethyl Thiamin diphosphate + Pyruvate  (cytosol)
   Genes: (ADB62_RS15100 and ADB62_RS15095) or ADB62_RS06800

15. Lipoamide synthase (LPAMS), EC 1.2.4.1
   S-Acetyldihydrolipoamide + Thiamine diphosphate → Hydroxy ethyl Thiamin diphosphate + lipoamide  (cytosol)
   Genes: ADB62_RS01910 and ADB62_RS01905

16. (S)-2-methylbutanoyl-CoA:oxygen 2,3-oxidoreductase (ACOAD20), EC 1.3.8.1
   2 2-methylbutanoyl-CoA(4-) + O2 → 2 2-methylcrotonoyl-CoA(4-) + 2 H2O  (cytosol)
   Genes: ADB62_RS19610 or ADB62_RS17765 or ADB62_RS00455 or ADB62_RS13230

17. 3-Methylbutanoyl-CoA:(acceptor) 2,3-oxidoreductase (ACOAD8), EC 1.3.8.4
   FAD + Isovaleryl-CoA ⇌ 3-methylbut-2-enoyl-CoA(4-) + FADH2  (cytosol)
   Genes: ADB62_RS03855

18. Methylcrotonyl-CoA carboxylase ireversible (MCCC), EC 6.4.1.4
   3-methylbut-2-enoyl-CoA(4-) + ATP + Bicarbonate → trans-3-methylglutaconyl-CoA(5-) + ADP + H+ + phosphate  (cytosol)
   Genes: ADB62_RS03845 and ADB62_RS03825

19. (S)-3-Hydroxy-3-methylglutaryl-CoA hydro-lyase (MGCOAH), EC 4.2.1.18
   Hydroxymethylglutaryl-CoA ⇌ trans-3-methylglutaconyl-CoA(5-) + H2O  (cytosol)
   Genes: ADB62_RS03195 or ADB62_RS03830

20. acyl-CoA dehydrogenase (Isobutiryl-CoA) (ACOADH2), EC 1.3.8.1
   2 isobutyryl-CoA(4-) + O2 → 2 2-Methylprop-2-enoyl-CoA + 2 H2O  (cytosol)
   Genes: ADB62_RS19610 or ADB62_RS17765 or ADB62_RS00455 or ADB62_RS13230

21. dihydroxy-acid dehydratase (2,3-dihydroxy-3-methylbutanoate) (DHAD1), EC 4.2.1.9
   (R)-2,3-Dihydroxy-3-methylbutanoate → 3-methyl-2-oxobutanoate + H2O  (cytosol)
   Genes: ADB62_RS18890

22. 3-methyl-2-oxobutanoate synthase (3MOBS), EC 2.3.3.13, 4.1.3.12
   3-Carboxy-3-hydroxy-4-methylpentanoate + CoA + H+ ⇌ 3-methyl-2-oxobutanoate + Acetyl-CoA + H2O  (cytosol)
   Genes: ADB62_RS15110

23. Valine dehydrogenase (NAD+) (L_VALMOD), EC 1.4.1.23
   H2O + NAD+ + L-valine ⇌ 3-methyl-2-oxobutanoate + H+ + NADH + Ammonium  (cytosol)
   Genes: ADB62_RS17800

24. Valine Transaminase (VALTA), EC 2.6.1.42, 2.6.1.6
   2-Oxoglutarate + L-valine ⇌ 3-methyl-2-oxobutanoate + L-glutamate  (cytosol)
   Genes: ADB62_RS04455 or ADB62_RS12500

25. Isoleucine Transaminase (ILETA), EC 2.6.1.42
   2-Oxoglutarate + L-isoleucine ⇌ 3-methyl-2-oxopentanoate + L-glutamate  (cytosol)
   Genes: ADB62_RS12500 or ADB62_RS04455

26. Leucine Transaminase (LEUTA), EC 2.6.1.42, 2.6.1.6, 2.6.1.67
   2-Oxoglutarate + L-leucine ⇌ 4-methyl-2-oxopentanoate + L-glutamate  (cytosol)
   Genes: ADB62_RS04455 or ADB62_RS12500

27. Dihydroxy-acid dehydratase (2,3-dihydroxy-3-methylpentanoate) (DHAD2), EC 4.2.1.9
   (R)-2,3-Dihydroxy-3-methylpentanoate → 3-methyl-2-oxopentanoate + H2O  (cytosol)
   Genes: ADB62_RS18890

28. 3 hydroxyisobutyrate dehydrogenase (HIBD), EC 1.1.1.31
   3-hydroxy-2-methylpropanoate + NAD+ → 2-methyl-3-oxopropanoate + H+ + NADH  (cytosol)
   Genes: ADB62_RS08745 or ADB62_RS00465

29. methylmalonate-semialdehyde dehydrogenase (MMSAD1), EC 1.2.1.27
   2-methyl-3-oxopropanoate + CoA + NAD+ → CO2 + NADH + Propanoyl-CoA  (cytosol)
   Genes: ADB62_RS11940

30. 3-isopropylmalate dehydrogenase (EC 1.1.1.85) (IPMDr)
   3-Carboxy-2-hydroxy-4-methylpentanoate + NAD+ ⇌ 3-Carboxy-4-methyl-2-oxopentanoate + H+ + NADH  (cytosol)
   Genes: ADB62_RS15115

31. 3-isopropylmalate dehydratase (IPPMIa), EC 4.2.1.33
   3-Carboxy-2-hydroxy-4-methylpentanoate ⇌ 2-Isopropylmaleate + H2O  (cytosol)
   Genes: ADB62_RS15125 or ADB62_RS15120 or (ADB62_RS15120 and ADB62_RS15125)

32. 2-isopropylmalate hydratase (IPPMIb), EC 4.2.1.33
   2-Isopropylmaleate + H2O ⇌ 3-Carboxy-3-hydroxy-4-methylpentanoate  (cytosol)
   Genes: ADB62_RS15125 or ADB62_RS15120 or (ADB62_RS15125 and ADB62_RS15120)

33. ketol-acid reductoisomerase (2,3-dihydroxy-3-methylbutanoate) (KARA1), EC 1.1.1.86
   (R)-2,3-Dihydroxy-3-methylbutanoate + NADP+ ⇌ (S)-2-Acetolactate + H+ + NADPH  (cytosol)
   Genes: ADB62_RS15105

34. (S)-2-Acetolactate isomerase (ALACI), EC 5.4.99.3, 1.1.1.86
   (S)-2-Acetolactate ⇌ 2-Oxo-3-hydroxyisovalerate  (cytosol)
   Genes: ADB62_RS15105

35. ketol-acid reductoisomerase (2,3-dihydroxy-3-methylbutanoate) (KARA3), EC 1.1.1.86
   (R)-2,3-Dihydroxy-3-methylbutanoate + NADP+ ⇌ 2-Oxo-3-hydroxyisovalerate + H+ + NADPH  (cytosol)
   Genes: ADB62_RS15105

36. L-leucine:NAD+ oxidoreductase(deaminating) irreversible (LLEUD)
   H2O + L-leucine + NAD+ → 4-methyl-2-oxopentanoate + H+ + NADH + Ammonium  (cytosol)
   Genes: ADB62_RS17800

37. ile-L[c]:nad[c]+ oxidoreductase(deaminating) irreversible (L_ILE3MRi)
   H2O + L-isoleucine + NAD+ → 3-methyl-2-oxopentanoate + H+ + NADH + Ammonium  (cytosol)
   Genes: ADB62_RS17800

38. 2-Methylacetyl-CoA thiolase (MACCOAT), EC 2.3.1.16
   2-methylacetoacetyl-CoA(4-) + CoA → Acetyl-CoA + Propanoyl-CoA  (cytosol)
   Genes: ADB62_RS17755 or (ADB62_RS00460 or ADB62_RS09820)

39. methylmalonate-semialdehyde dehydrogenase (malonic semialdehyde) (MMSAD3), EC 1.2.1.27
   CoA + 3-oxopropanoate + NAD+ → Acetyl-CoA + CO2 + NADH  (cytosol)
   Genes: ADB62_RS11940

40. 3-oxoacid CoA-transferase (Succinyl-CoA: acetoacetate) (OCOAT1), EC 2.8.3.5
   Acetoacetate + Succinyl-CoA → Acetoacetyl-CoA + Succinate  (cytosol)
   Genes: ADB62_RS12305 or ADB62_RS12300